Organism: Xenopus tropicalis

Receptors in cell-cell communication lists:
iqgap3: listed by ConnectomeDB2025; inferred from the human pair; PMID 11912201
lrp1: listed by ConnectomeDB2025; inferred from the human pair; PMID 11248808, 11290339
scarf1: listed by ConnectomeDB2025; inferred from the human pair; PMID 15371419
tlr2: listed by ConnectomeDB2025; inferred from the human pair; PMID 11912201

Ligand: hsp90b1